# Lipid metabolism > lipid degradation > sphingolipid degradation > ceramidase activities

Organism: Lactuca sativa
Source: MapMan bin assignment (PLAZA 5.0)

Lipid metabolism > lipid degradation > sphingolipid degradation > ceramidase activities > neutral ceramidase (NCER) (3):
Lsat_1_v5_gn_2_2361, Lsat_1_v5_gn_8_28221, Lsat_1_v5_gn_8_72241

Lipid metabolism > lipid degradation > sphingolipid degradation > ceramidase activities > alkaline ceramidase (ACER) (3):
Lsat_1_v5_gn_0_23521, Lsat_1_v5_gn_1_72081, Lsat_1_v5_gn_4_62761

Lipid metabolism > lipid degradation > sphingolipid degradation > ceramidase activities > alkaline ceramidase (TOD1) (2):
Lsat_1_v5_gn_7_28860 Lsat_1_v5_gn_7_31260

Identifier: 5.7.5.2
Parent bin: Lipid metabolism > lipid degradation > sphingolipid degradation
Child terms with annotated genes: Lipid metabolism > lipid degradation > sphingolipid degradation > ceramidase activities > neutral ceramidase (NCER) (3); Lipid metabolism > lipid degradation > sphingolipid degradation > ceramidase activities > alkaline ceramidase (ACER) (3); Lipid metabolism > lipid degradation > sphingolipid degradation > ceramidase activities > alkaline ceramidase (TOD1) (2)
